Pathway: Cationic antimicrobial peptide (CAMP) resistance - Campylobacter geochelonis
KEGG pathway cgeo01503
Organism: Campylobacter geochelonis (Prokaryotes > Bacteria > Campylobacterota > Campylobacter)
Projected from a reference pathway through KEGG orthologs, so not all of it need apply to this organism.
Class: Human Diseases > Drug resistance: antimicrobial

Interactions and regulation (reference wiring, genes placed by orthology)
cmeA binds cmeB.
The complex of cmeA + cmeB binds CGEO_1208 [tolC].
lpxA activates KDO2-lipid A.

Genes
eptC (CGEO_1074): phosphoethanolamine transferase [K03760; EC 2.7.8.43]
amiA (CGEO_1400): N-acetylmuramoyl-L-alanine amidase [K01448; EC 3.5.1.28]
htrA (CGEO_1161): periplasmic heat shock serine protease HtrA, Do family [K04771; EC 3.4.21.107]
cmeA (CGEO_0170): multidrug efflux system CmeABC, periplasmic fusion protein CmeA [K03585]
cmeB (CGEO_0171): multidrug efflux system CmeABC, inner membrane drug transporter CmeB [K18138]
CGEO_1208: type I secretion system outer membrane protein, TolC family [K12340]
lpxA (CGEO_0254): UDP-N-acetylglucosamine acyltransferase [K00677; EC 2.3.1.129]
